Organism: Neisseria canis. Proteins placed by automatic annotation (unreviewed entries).

Sub-pathway: CDP-diacylglycerol from sn-glycerol 3-phosphate
Step 2 of 3: 1-acylglycerol-3-phosphate O-acyltransferase (EC 2.3.1.51). Genes: plsC_1 (NCTC10296_00320, A0A448D5R3)
  a 1-acyl-sn-glycero-3-phosphate + an acyl-CoA = a 1,2-diacyl-sn-glycero-3-phosphate + CoA [RHEA:19709]
Step 3 of 3: phosphatidate cytidylyltransferase (EC 2.7.7.41). Genes: cdsA_1 (NCTC10296_00133, A0A448D572)
  a 1,2-diacyl-sn-glycero-3-phosphate + CTP + H(+) = a CDP-1,2-diacyl-sn-glycerol + diphosphate [RHEA:16229]

Pathway: CDP-diacylglycerol biosynthesis (phospholipid metabolism) in Neisseria canis.
